Glycolysis in Parapedobacter indicus RK1
Subsystem of EMBL GEMs Parapedobacter indicus RK1, a genome-scale metabolic model of Parapedobacter indicus RK1. It holds 3 reactions and 4 genes.
The model file names no subsystems; reactions are grouped by the subsystem or pathway that their identifiers have in BiGG, VMH, KEGG or MetaCyc, so a group may be only a fragment of its pathway.

1. Dehydrogluconokinase, EC 2.7.1.13
   ATP + 2 H+ + 2-Dehydro-D-gluconate => ADP + 6-Phospho-2-dehydro-D-gluconate  (cytosol)
   Genes: WP_090626201.1

2. Phosphogluconate 2 dehydrogenase, EC 1.1.1.43
   NADPH + 6-Phospho-2-dehydro-D-gluconate <=> 6-Phospho-D-gluconate + 2 H+ + NADP+  (cytosol)
   Genes: WP_090629779.1

3. GADktpp, EC 1.1.99.3
   FAD [cytosol] + D-Gluconate [periplasm] <=> FADH2 [cytosol] + 2-Dehydro-D-gluconate [periplasm]
   Genes: WP_090628555.1 and WP_090629163.1

Genes: WP_090626201.1, WP_090628555.1, WP_090629163.1, WP_090629779.1